Phenylalanine, tyrosine and tryptophan biosynthesis - Citrobacter tructae
KEGG pathway citz00400
Organism: Citrobacter tructae (Prokaryotes > Bacteria > Enterobacteria > Citrobacter)
Projected from a reference pathway through KEGG orthologs, so not all of it need apply to this organism.
Only part of this genome's gene assignments is listed here.
Class: Metabolism > Amino acid metabolism

[Shikimate pathway, phosphoenolpyruvate + erythrose-4P => chorismate (module M00022, complete in this genome)]
(1) Phosphoenolpyruvate + D-Erythrose 4-phosphate => 2-Dehydro-3-deoxy-D-arabino-heptonate 7-phosphate. Phosphoenolpyruvate + D-Erythrose 4-phosphate + H2O <=> 2-Dehydro-3-deoxy-D-arabino-heptonate 7-phosphate + Orthophosphate (R01826, EC 2.5.1.54). Catalysed by 3-deoxy-7-phosphoheptulonate synthase: aroH (E4Z61_03925), aroG (E4Z61_09840), aroF (E4Z61_22805).
(2) 2-Dehydro-3-deoxy-D-arabino-heptonate 7-phosphate => 3-Dehydroquinate. 2-Dehydro-3-deoxy-D-arabino-heptonate 7-phosphate <=> 3-Dehydroquinate + Orthophosphate (R03083, EC 4.2.3.4). Catalysed by 3-dehydroquinate synthase: aroB (E4Z61_18680).
(3) 3-Dehydroquinate <=> 3-Dehydroshikimate. 3-Dehydroquinate <=> 3-Dehydroshikimate + H2O (R03084, EC 4.2.1.10). Catalysed by 3-dehydroquinate dehydratase I: aroD (E4Z61_03980).
(4) 3-Dehydroshikimate <=> Shikimate. Shikimate + NADP+ <=> 3-Dehydroshikimate + NADPH + H+ (R02413, EC 1.1.1.25, 1.1.1.282). Catalysed by shikimate dehydrogenase: aroE (E4Z61_19140); quinate/shikimate dehydrogenase: ydiB (E4Z61_03985).
(5) Shikimate => Shikimate 3-phosphate. ATP + Shikimate <=> ADP + Shikimate 3-phosphate (R02412, EC 2.7.1.71). Catalysed by shikimate kinase: aroL (E4Z61_11685), aroK (E4Z61_18675).
(6) Shikimate 3-phosphate <=> 5-O-(1-Carboxyvinyl)-3-phosphoshikimate. Phosphoenolpyruvate + Shikimate 3-phosphate <=> Orthophosphate + 5-O-(1-Carboxyvinyl)-3-phosphoshikimate (R03460, EC 2.5.1.19). Catalysed by 3-phosphoshikimate 1-carboxyvinyltransferase: aroA (E4Z61_09235).
(7) 5-O-(1-Carboxyvinyl)-3-phosphoshikimate => Chorismate. 5-O-(1-Carboxyvinyl)-3-phosphoshikimate <=> Chorismate + Orthophosphate (R01714, EC 4.2.3.5). Catalysed by chorismate synthase: aroC (E4Z61_00745).

[Tryptophan biosynthesis, chorismate => tryptophan (module M00023, complete in this genome)]
(1) Chorismate => Anthranilate. Chorismate + Ammonia <=> Anthranilate + Pyruvate + H2O (R00985, EC 4.1.3.27). Catalysed by anthranilate synthase component I: trpE (E4Z61_06090); anthranilate synthase/phosphoribosyltransferase: trpD (E4Z61_06095). Alternatively: Chorismate + L-Glutamine <=> Anthranilate + Pyruvate + L-Glutamate (R00986, EC 4.1.3.27). Catalysed by anthranilate synthase component I: trpE; anthranilate synthase/phosphoribosyltransferase: trpD.
(2) Anthranilate <=> N-(5-Phospho-D-ribosyl)anthranilate. N-(5-Phospho-D-ribosyl)anthranilate + Diphosphate <=> Anthranilate + 5-Phospho-alpha-D-ribose 1-diphosphate (R01073, EC 2.4.2.18). Catalysed by anthranilate synthase/phosphoribosyltransferase: trpD.
(3) N-(5-Phospho-D-ribosyl)anthranilate <=> 1-(2-Carboxyphenylamino)-1-deoxy-D-ribulose 5-phosphate (R03509, EC 5.3.1.24). Catalysed by indole-3-glycerol phosphate synthase / phosphoribosylanthranilate isomerase: trpCF (E4Z61_06100).
(4) 1-(2-Carboxyphenylamino)-1-deoxy-D-ribulose 5-phosphate <=> Indoleglycerol phosphate. 1-(2-Carboxyphenylamino)-1-deoxy-D-ribulose 5-phosphate <=> Indoleglycerol phosphate + CO2 + H2O (R03508, EC 4.1.1.48). Catalysed by indole-3-glycerol phosphate synthase / phosphoribosylanthranilate isomerase: trpCF.
(5) Indoleglycerol phosphate <=> L-Tryptophan. L-Serine + Indoleglycerol phosphate <=> L-Tryptophan + D-Glyceraldehyde 3-phosphate + H2O (R02722, EC 4.2.1.20). Catalysed by tryptophan synthase alpha chain: trpA (E4Z61_06110); tryptophan synthase beta chain: trpB (E4Z61_06105).

[Phenylalanine biosynthesis, chorismate => phenylpyruvate => phenylalanine (module M00024, complete in this genome)]
(1) Chorismate <=> Prephenate (R01715, EC 5.4.99.5). Catalysed by chorismate mutase / prephenate dehydratase: pheA (E4Z61_22815); chorismate mutase / prephenate dehydrogenase: tyrA (E4Z61_22810).
(2) Prephenate => Phenylpyruvate. Prephenate <=> Phenylpyruvate + H2O + CO2 (R01373, EC 4.2.1.51). Catalysed by chorismate mutase / prephenate dehydratase: pheA.
(3) Phenylpyruvate <=> L-Phenylalanine. L-Phenylalanine + 2-Oxoglutarate <=> Phenylpyruvate + L-Glutamate (R00694, EC 2.6.1.1, 2.6.1.57, 2.6.1.9). Catalysed by aspartate aminotransferase: E4Z61_09135; histidinol-phosphate aminotransferase: hisC (E4Z61_02685); aromatic-amino-acid transaminase: E4Z61_15350.

[Tyrosine biosynthesis, chorismate => HPP => tyrosine (module M00025, complete in this genome)]
(1) Chorismate <=> Prephenate. Reaction R01715 (pheA, tyrA), as in step 1 of module M00024.
(2) Prephenate <=> 3-(4-Hydroxyphenyl)pyruvate. Prephenate + NAD+ <=> 3-(4-Hydroxyphenyl)pyruvate + CO2 + NADH + H+ (R01728, EC 1.3.1.12). Catalysed by chorismate mutase / prephenate dehydrogenase: tyrA.
(3) 3-(4-Hydroxyphenyl)pyruvate <=> L-Tyrosine. L-Tyrosine + 2-Oxoglutarate <=> 3-(4-Hydroxyphenyl)pyruvate + L-Glutamate (R00734, EC 2.6.1.1, 2.6.1.57, 2.6.1.9). Catalysed by aspartate aminotransferase: E4Z61_09135; histidinol-phosphate aminotransferase: hisC; aromatic-amino-acid transaminase: E4Z61_15350.

[Further reactions]
Prephenate => L-Arogenate. Oxaloacetate + L-Arogenate <=> L-Aspartate + Prephenate (R01731, EC 2.6.1.57). Catalysed by aromatic-amino-acid transaminase: E4Z61_15350.
L-Arogenate => L-Phenylalanine. L-Arogenate <=> L-Phenylalanine + H2O + CO2 (R00691, EC 4.2.1.51). Catalysed by chorismate mutase / prephenate dehydratase: pheA.
Shikimate <=> 3-Dehydroshikimate. Shikimate + NAD+ <=> 3-Dehydroshikimate + NADH + H+ (R06847, EC 1.1.1.282). Catalysed by quinate/shikimate dehydrogenase: ydiB.
Indoleglycerol phosphate <=> Indole. Indoleglycerol phosphate <=> Indole + D-Glyceraldehyde 3-phosphate (R02340, EC 4.2.1.20). Catalysed by tryptophan synthase alpha chain: trpA; tryptophan synthase beta chain: trpB.
Indole => L-Tryptophan. L-Serine + Indole <=> L-Tryptophan + H2O (R00674, EC 4.2.1.20). Catalysed by tryptophan synthase alpha chain: trpA; tryptophan synthase beta chain: trpB.
Quinate <=> 3-Dehydroquinate. Quinate + NAD+ <=> 3-Dehydroquinate + NADH + H+ (R01872, EC 1.1.1.282). Catalysed by quinate/shikimate dehydrogenase: ydiB.
Quinate <=> 3-Dehydroquinate. Quinate + NADP+ <=> 3-Dehydroquinate + NADPH + H+ (R06846, EC 1.1.1.282). Catalysed by quinate/shikimate dehydrogenase: ydiB.

[Modules complete in this genome]
Shikimate pathway, phosphoenolpyruvate + erythrose-4P => chorismate (M00022)
Tryptophan biosynthesis, chorismate => tryptophan (M00023)
Phenylalanine biosynthesis, chorismate => phenylpyruvate => phenylalanine (M00024)
Tyrosine biosynthesis, chorismate => HPP => tyrosine (M00025)
